Pathway: Nitrogen metabolism - Janthinobacterium aestuarii
KEGG pathway jae00910
Organism: Janthinobacterium aestuarii (Prokaryotes > Bacteria > Betaproteobacteria > Janthinobacterium)
The steps and any description are KEGG's general ones. This genome's genes are matched to them by orthology.
Only part of this genome's gene assignments is listed here.
Class: Metabolism > Energy metabolism

The biological process of the nitrogen cycle is a complex interplay among different microorganisms catalyzing different reactions, where nitrogen is found in various oxidation states ranging from +5 in nitrate to -3 in ammonia. The core nitrogen cycle involves four reduction pathways and two oxidation pathways. Nitrogen fixation is the process of reducing atmospheric molecular nitrogen to ammonia, a biologically useful reduced form incorporated into amino acids and other vital compounds. The ability of fixing atmospheric nitrogen by the nitrogenase enzyme complex is present in restricted prokaryotes (diazotrophs). The other reduction pathways are assimilatory nitrate reduction and dissimilatory nitrate reduction both for conversion to ammonia, and denitrification. Denitrification is a respiration in which nitrate or nitrite is reduced as a terminal electron acceptor under low oxygen or anoxic conditions, producing gaseous nitrogen compounds (N2, NO and N2O) to the atmosphere. The two oxidation pathways are nitrification and anaerobic ammonium oxidation (anammox). Nitrification is the oxidation of ammonia (NH3) with oxygen into nitrite followed by the oxidation of nitrite into nitrate. The first step is performed by ammonia-oxidizing microorganisms (e.g., Nitrosomonas and Nitrosococcus) and the second step by nitrite-oxidizing microorganisms (e.g., Nitrobacter). Anammox is a biochemical process of oxidizing ammonium (NH4+) into dinitrogen gas (N2) using nitrite as an electron acceptor. It occurs in the anammoxosome, a membrane bound compartment inside the cytoplasm, of anammox bacteria (e.g., Planctomycetes).

Assimilatory nitrate reduction, nitrate => ammonia (module M00531, complete in this genome):
(1) Nitrate <=> Nitrite. Nitrite + Acceptor + H2O <=> Nitrate + Reduced acceptor (R00798, EC 1.7.99.-). Catalysed by nitrate reductase / nitrite oxidoreductase, beta subunit: narH (OPV09_14215); nitrate reductase gamma subunit: narI (OPV09_14225).
(2) Nitrite => Ammonia. Ammonia + 3 NAD+ + 2 H2O <=> Nitrite + 3 NADH + 3 H+ (R00787, EC 1.7.1.15, 1.7.1.4). Catalysed by nitrite reductase (NADH) large subunit: nirB (OPV09_19865); nitrite reductase (NADH) small subunit: nirD (OPV09_19860); nitrite reductase [NAD(P)H] large subunit: OPV09_19855. Alternatively: Ammonia + 3 NADP+ + 2 H2O <=> Nitrite + 3 NADPH + 3 H+ (R00789, EC 1.7.1.4). Catalysed by nitrite reductase [NAD(P)H] large subunit: OPV09_19855.

Denitrification, nitrate => nitrogen (module M00529, partly present):
(1) Nitrate <=> Nitrite. Reaction R00798 (narH, narI), as in step 1 of module M00531.
(2) Nitrite => Nitric oxide. Nitric oxide + H2O + Ferricytochrome c <=> Nitrite + Ferrocytochrome c + H+ (R00783, EC 1.7.2.1). Catalysed by nitrite reductase (NO-forming): nirK (OPV09_25970). Alternatively: Nitric oxide + H2O + Oxidized azurin <=> Nitrite + Reduced azurin + H+ (R00785, EC 1.7.2.1). Catalysed by nitrite reductase (NO-forming): nirK.
(3) Nitric oxide => Nitrous oxide. Reaction R00294.
(4) Nitrous oxide => Nitrogen. Nitrogen + 2 Ferricytochrome c + H2O <=> Nitrous oxide + 2 Ferrocytochrome c + 2 H+ (R02804, EC 1.7.2.4). Catalysed by nitrous-oxide reductase: nosZ (OPV09_06030).

Further reactions:
* Nitrate => Nitrite. Nitrate + Hydroquinone <=> Nitrite + Quinone + H2O (R09497, EC 1.7.5.1). Catalysed by nitrate reductase / nitrite oxidoreductase, beta subunit: narH; nitrate reductase gamma subunit: narI.
* L-Glutamate <=> Ammonia. L-Glutamate + NADP+ + H2O <=> 2-Oxoglutarate + Ammonia + NADPH + H+ (R00248, EC 1.4.1.4). Catalysed by glutamate dehydrogenase (NADP+): gdhA (OPV09_04590).

Modules complete in this genome:
* Assimilatory nitrate reduction, nitrate => ammonia (M00531)
* Dissimilatory nitrate reduction, nitrate => ammonia (M00530)
